Organism: Alloprevotella tannerae ATCC 51259. Proteins placed by automatic annotation (unreviewed entries).

Member: dTDP-4-dehydrorhamnose 3,5-epimerase (EC 5.1.3.13). Genes: rfbC (GCWU000325_02778, C9LKK8)
  dTDP-4-dehydro-6-deoxy-alpha-D-glucose = dTDP-4-dehydro-beta-L-rhamnose [RHEA:16969]
Member: dTDP-4-dehydrorhamnose reductase (EC 1.1.1.133). Genes: rfbD (GCWU000325_01123, C9LFY5)
  dTDP-beta-L-rhamnose + NADP(+) = dTDP-4-dehydro-beta-L-rhamnose + NADPH + H(+) [RHEA:21796]

Pathway: dTDP-L-rhamnose biosynthesis (carbohydrate biosynthesis) in Alloprevotella tannerae ATCC 51259.
